33007.25 (emmamglass/ProbioticsAndWomensHealth): Aminobenzoate degradation
Organism: Winkia neuii
3 reactions and 3 genes.
The model file names no subsystems; reactions are grouped by the subsystem or pathway that their identifiers have in BiGG, VMH, KEGG or MetaCyc, so a group may be only a fragment of its pathway.
Identifiers like phr:C6569_00880 are KEGG genes, often of other species, which seem to stand in for this genome's matching genes.

reaction | equation | compartment | EC | gene rule | PMID
rxn03969_c: vanillin:NAD oxidoreductase | Vanillin + H2O + NAD ⇌ Vanillate + NADH + 2 H+ | cytosol | 1.2.1.67 | phr:C6569_00880 | -
rxn03869_c: Acylamide aminohydrolase | Benzamide + H2O → NH3 + Benzoate | cytosol | 3.5.1.4 | lagg:B0E33_10030 | -
rxn27618_c: 4-Nitrophenylphosphatase | 4-Nitrophenyl phosphate + H2O ⇌ PNP + Phosphate | cytosol | 3.1.3.1, 3.1.3.2, 3.1.3.41 | ppc:HMPREF9154_1852 | -